A KEGG organism pathway
Organism: Actinokineospora sp. UTMC 2448 (Prokaryotes > Bacteria > Actinomycetota > Actinokineospora)
Projected from a reference pathway through KEGG orthologs, so not all of it need apply to this organism.

## Reactions
dTDP-glucose => dTDP-4-oxo-6-deoxy-D-glucose. dTDP-glucose <=> dTDP-4-oxo-6-deoxy-D-glucose + H2O (R06513, EC 4.2.1.46). Catalysed by dTDP-glucose 4,6-dehydratase: strE (Actkin_05538).
dTDP-4-oxo-6-deoxy-D-glucose => dTDP-3,4-dioxo-2,6-dideoxy-D-glucose. dTDP-4-oxo-6-deoxy-D-glucose <=> dTDP-3,4-dioxo-2,6-dideoxy-D-glucose + H2O (R05518, EC 4.2.1.159). Catalysed by dTDP-4-dehydro-6-deoxy-alpha-D-glucopyranose 2,3-dehydratase: Actkin_00393, perS10 (Actkin_02428).
dTDP-3,4-dioxo-2,6-dideoxy-D-glucose => dTDP-3-amino-2,3,6-trideoxy-4-keto-D-glucose. dTDP-3,4-dioxo-2,6-dideoxy-D-glucose + L-Glutamate <=> dTDP-3-amino-2,3,6-trideoxy-4-keto-D-glucose + 2-Oxoglutarate (R06631, EC 2.6.1.-). Catalysed by dTDP-3-amino-2,3,6-trideoxy-4-keto-D-glucose/dTDP-3-amino-3,4,6-trideoxy-alpha-D-glucose/dTDP-2,6-dideoxy-D-kanosamine transaminase: fdtB_1 (Actkin_00392).
dTDP-3-amino-2,3,6-trideoxy-4-keto-D-glucose => dTDP-3-amino-2,3,6-trideoxy-C-methyl-D-erythro-hexopyranos-4-ulose. dTDP-3-amino-2,3,6-trideoxy-4-keto-D-glucose + S-Adenosyl-L-methionine <=> dTDP-3-amino-2,3,6-trideoxy-C-methyl-D-erythro-hexopyranos-4-ulose + S-Adenosyl-L-homocysteine (R06627). Catalysed by methylation protein EvaC: Actkin_00396.
dTDP-3-amino-2,3,6-trideoxy-C-methyl-D-erythro-hexopyranos-4-ulose <=> dTDP-L-4-oxovancosamine (R06628, EC 5.1.3.-). Catalysed by 5-epimerase: rmlC_1 (Actkin_00394), rmlC_2 (Actkin_05461).

The pathway described above: Biosynthesis of vancomycin group antibiotics - Actinokineospora sp. UTMC 2448
KEGG pathway actu01055
Class: Metabolism > Metabolism of terpenoids and polyketides
